Phytohormone action > signalling peptides > NCRP (non-cysteine-rich-peptide) category > CEP-peptide activity
Hordeum vulgare, MapMan bin assignment (PLAZA 5.0)

Identifier: 11.10.1.3
Parent bin: Phytohormone action > signalling peptides > NCRP (non-cysteine-rich-peptide) category
Child terms with annotated genes: Phytohormone action > signalling peptides > NCRP (non-cysteine-rich-peptide) category > CEP-peptide activity > CEP-precursor polypeptide (2); Phytohormone action > signalling peptides > NCRP (non-cysteine-rich-peptide) category > CEP-peptide activity > CEP-peptide receptor (CEPR) (2)

Phytohormone action > signalling peptides > NCRP (non-cysteine-rich-peptide) category > CEP-peptide activity > CEP-precursor polypeptide (2):
Horvu_MOREX_7H01G566900 Horvu_MOREX_3H01G205000

Phytohormone action > signalling peptides > NCRP (non-cysteine-rich-peptide) category > CEP-peptide activity > CEP-peptide receptor (CEPR) (2):
- Horvu_MOREX_4H01G102400
- Horvu_MOREX_5H01G012000
